Exchange and demand reactions in Shimazuella kribbensis DSM 45090
Subsystem of EMBL GEMs Shimazuella kribbensis DSM 45090, a genome-scale metabolic model of Shimazuella kribbensis DSM 45090. It holds 137 reactions.

Boundary reactions, extracellular space, both ways: (S)-Propane-1,2-diol; D-Glucose; H2O; H+; 2 Hydroxymethyl phenol; L-Leucine; 3-Oxoadipate; L-alanine-D-glutamate-meso-2,6-diaminoheptanedioate; 4-Aminobenzoate; L-Alanine; Chloride; L-Arabinose; L Arabinitol; 4-Aminobutanoate; Acetoacetate; Acetaldehyde; N-Acetyl-D-glucosamine; Phosphate; Riboflavin; R Acetoin; Ammonium; D-Alanyl-D-alanine; D-Alanine; L-Glutamine; Glycine; L-Serine; L-Threonine; L-Arginine; Cys-Gly; N-Acetyl-D-glucosamine(anhydrous)N-Acetylmuramic acid; D Arabinose; Fe3+; Arbutin; L-Lysine; L-Phenylalanine; Potassium; L-Proline; Beta-Alanine; Cellobiose; Butanesulfonate; Calcium; 1,5-Diaminopentane; Cellulose (n=4 repeating units); Chorismate; Citrate; Magnesium; Mn2+; Co2+; Zinc; Succinate; CO2; Cu2+; Cu+; O2; L-Glutamate; Cytidine; Diacetyl; Deoxycytidine; D-Lactate; Deoxyribose; D-Serine; Celluose (n=500 repeating units, beta-1,4 glc); D-Galacturonate; Fe2+; Folate; D-Fructose; Fumarate; Sn-Glycero-3-phosphoethanolamine; Galactitol; Reduced glutathione; D Gluconate; D-Glucuronate; Beta-1,3/1,4-glucan (Barley, n=1500, Glc beta1->3,4 Glc); Beta-1,3/1,4-glucan (Barley, n=6, Glc beta1->3,4 Glc); Beta-1,3/1,4-glucan (Barley, n=4, Glc beta1->3,4 Glc); Glycerol 3-phosphate; D-Glyceraldehyde; Glycine betaine; (R)-Glycerate; Glycolate; Glycerol; Oxidized glutathione; Hydrogen peroxide; Guanine; Hydrogen sulfide; L-Histidine; 4-Hydroxyphenylacetate; Hydroquinone; Hypoxanthine; Hexanoate (n-C6:0); L-Isoleucine; D-Malate; Two linked disacharide pentapeptide murein units (uncrosslinked, middle of chain); Two disacharide linked murein units, pentapeptide crosslinked tetrapeptide (A2pm->D-ala) (middle of chain); Two disacharide linked murein units, pentapeptide corsslinked tripeptide (A2pm->A2pm) (middle of chain); Three linked disacharide pentapeptide murein units (uncrosslinked, middle of chain); Three disacharide linked murein units (pentapeptide crosslinked tetrapeptide (A2pm->D-ala) tetrapeptide corsslinked tetrapeptide (A2pm->D-ala)) (middle of chain); Two disacharide linked murein units, tetrapeptide corsslinked tetrapeptide (A2pm->D-ala) (middle of chain); Three disacharide linked murein units (tetrapeptide crosslinked tetrapeptide (A2pm->D-ala) & tetrapeptide corsslinked tetrapeptide (A2pm->D-ala)) (middle of chain); Two linked disacharide pentapeptide and tetrapeptide murein units (uncrosslinked, middle of chain); Two linked disacharide tetrapeptide murein units (uncrosslinked, middle of chain); Two linked disacharide tetrapeptide and tripeptide murein units (uncrosslinked, middle of chain); Two linked disacharide pentapeptide and tripeptide murein units (uncrosslinked, middle of chain); Melibiose; L-Methionine; L methionine R oxide; Undecaprenyl-diphospho-N-acetylmuramoyl-(N-acetylglucosamine)-L-ala-D-glu-meso-2,6-diaminopimeloyl-D-ala-D-ala; Undecaprenyl diphosphate; Nitrite; Nitrate; Nitric oxide; Uridine; Phenylacetic acid; Phthiocerol dimycocerosate A (Mtb); (R)-Pantothenate; O-Phospho-L-serine; Putrescine; Pyridoxine; Sulfate; L-Tryptophan; L-Tyrosine; L-Valine; Raffinose; Ribitol; Spermidine; Urea; D-Ribose; Salicin; Sulfur; Thiamin; Thymidine; Trimethylamine; Trimethylamine N-oxide; Xanthine.

Boundary reactions, cytosol, leaves the system: 5'-deoxyribose; Lipoate (protein bound); Siroheme.